EMBL GEMs Vibrio nigripulchritudo SFn1: Nucleotide Salvage Pathway
Organism: Vibrio nigripulchritudo SFn1
117 reactions and 81 genes.
The model file names no subsystems; reactions are grouped by the subsystem or pathway that their identifiers have in BiGG, VMH, KEGG or MetaCyc, so a group may be only a fragment of its pathway.

1. 2',3'-cyclic-nucleotide phosphodiesterase (UMP) (periplasm) (23PDE2pp), EC 3.1.4.16
   2',3'-Cyclic UMP + H2O -> 3'-UMP + H+  (periplasm)
   Genes: WP_022551699.1

2. 3'-nucleotidase (UMP) (periplasm) (3NTD2pp), EC 3.1.3.6
   3'-UMP + H2O -> Phosphate + Uridine  (periplasm)
   Genes: WP_022551699.1

3. 2',3'-cyclic-nucleotide phosphodiesterase (CMP) (periplasm) (23PDE4pp), EC 3.1.4.16
   2',3'-Cyclic CMP + H2O -> 3'-cmp + H+  (periplasm)
   Genes: WP_022551699.1

4. 3'-nucleotidase (CMP) (periplasm) (3NTD4pp), EC 3.1.3.6
   3'-cmp + H2O -> Cytidine + Phosphate  (periplasm)
   Genes: WP_022551699.1

5. 2',3'-cyclic-nucleotide phosphodiesterase (AMP) (periplasm) (23PDE7pp), EC 3.1.4.16
   2',3'-Cyclic AMP + H2O -> 3'-AMP + H+  (periplasm)
   Genes: WP_022551699.1

6. 3'-nucleotidase (AMP) (periplasm) (3NTD7pp), EC 3.1.3.6
   3'-AMP + H2O -> Adenosine + Phosphate  (periplasm)
   Genes: WP_022551699.1

7. 2',3'-cyclic-nucleotide phosphodiesterase (GMP) (periplasm) (23PDE9pp), EC 3.1.4.16
   2',3'-Cyclic GMP + H2O -> 3'-GMP + H+  (periplasm)
   Genes: WP_022551699.1

8. 3'-nucleotidase (GMP) (periplasm) (3NTD9pp), EC 3.1.3.6
   3'-GMP + H2O -> Guanosine + Phosphate  (periplasm)
   Genes: WP_022551699.1

9. Adenylate kinase (ADK1), EC 2.7.4.3
   AMP + ATP <-> 2 ADP  (cytosol)
   Genes: WP_004400512.1

10. Adentylate kinase (GTP) (ADK3), EC 2.7.4.4
   AMP + GTP <-> ADP + GDP  (cytosol)
   Genes: WP_004400512.1

11. Adenylate cyclase (ADNCYC), EC 4.6.1.1
   ATP -> CAMP + Diphosphate  (cytosol)
   Genes: WP_022549493.1 or WP_022552106.1 or WP_022560640.1 or WP_022561715.1

12. 3',5'-cyclic-nucleotide phosphodiesterase (PDE1), EC 3.1.4.53
   CAMP + H2O -> AMP + H+  (cytosol)
   Genes: WP_004397686.1 or QMG91_RS05145 [WP_004403440_1] or WP_022561351.1 or WP_022561554.1 or WP_022561587.1

13. Ap4A synthetase (AP4AS), EC 2.7.7
   2 ATP + H+ -> P1,P4-Bis(5'-adenosyl) tetraphosphate + Diphosphate  (cytosol)
   Genes: WP_022549684.1

14. Ap4A hydrolase (AP4AH), EC 3.6.1.41
   P1,P4-Bis(5'-adenosyl) tetraphosphate + H2O -> 2 ADP + 2 H+  (cytosol)
   Genes: WP_022550349.1 or WP_022551546.1

15. ATP amine hydrolysis (spontaneous) (ATPHs), EC 3.5.4.18
   ATP + H+ + H2O -> ITP + Ammonium  (cytosol)
   Genes: none (spontaneous)

16. Adentylate kinase (ITP) (ADK4)
   AMP + ITP <-> ADP + IDP  (cytosol)
   Genes: WP_004400512.1

17. Nucleoside-triphosphatase (ITP) (NTP10), EC 3.6.1.5
   H2O + ITP -> H+ + IDP + Phosphate  (cytosol)
   Genes: WP_022549722.1 or WP_022551739.1

18. Nucleoside triphosphate pyrophosphorylase (itp) (NTPP9), EC 3.6.1.8
   H2O + ITP -> H+ + IMP + Diphosphate  (cytosol)
   Genes: WP_022549504.1

19. 5'-nucleotidase (IMP) (NTD11), EC 3.1.3.5
   H2O + IMP -> Inosine + Phosphate  (cytosol)
   Genes: WP_022549547.1

20. Inosine hydrolase (INSH), EC 3.2.2.8
   H2O + Inosine -> Hypoxanthine + D-Ribose  (cytosol)
   Genes: WP_022551200.1

21. Hypoxanthine dehydrogenase (HXAND), EC 1.17.1.4
   H2O + Hypoxanthine + Nicotinamide adenine dinucleotide -> H+ + Nicotinamide adenine dinucleotide - reduced + Xanthine  (cytosol)
   Genes: WP_022561694.1 and WP_022561695.1

22. Purine-nucleoside phosphorylase (Xanthosine) (PUNP7), EC 2.4.2.1
   Phosphate + Xanthosine <-> Alpha-D-Ribose 1-phosphate + Xanthine  (cytosol)
   Genes: deoD [WP_004407064_1]

23. Purine-nucleoside phosphorylase (Adenosine) (PUNP1), EC 2.4.2.1
   Adenosine + Phosphate <-> Adenine + Alpha-D-Ribose 1-phosphate  (cytosol)
   Genes: deoD [WP_004407064_1]

24. Adenine phosphoribosyltransferase (ADPT), EC 2.4.2.8
   Adenine + 5-Phospho-alpha-D-ribose 1-diphosphate -> AMP + Diphosphate  (cytosol)
   Genes: apt [WP_004405975_1]

25. Purine-nucleoside phosphorylase (Deoxyadenosine) (PUNP2), EC 2.4.2.1
   Deoxyadenosine + Phosphate <-> 2-Deoxy-D-ribose 1-phosphate + Adenine  (cytosol)
   Genes: deoD [WP_004407064_1]

26. Deoxyuridine phosphorylase (DURIPP), EC 2.4.2.4
   Deoxyuridine + Phosphate <-> 2-Deoxy-D-ribose 1-phosphate + Uracil  (cytosol)
   Genes: deoD [WP_004407064_1] or WP_022549801.1

27. Purine-nucleoside phosphorylase (Deoxyguanosine) (PUNP4), EC 2.4.2.4
   Deoxyguanosine + Phosphate <-> 2-Deoxy-D-ribose 1-phosphate + Guanine  (cytosol)
   Genes: deoD [WP_004407064_1]

28. Purine-nucleoside phosphorylase (Deoxyinosine) (PUNP6), EC 2.4.2.4
   Deoxyinosine + Phosphate <-> 2-Deoxy-D-ribose 1-phosphate + Hypoxanthine  (cytosol)
   Genes: deoD [WP_004407064_1]

29. Thymidine phosphorylase (TMDPP), EC 2.4.2.4
   Phosphate + Thymidine <-> 2-Deoxy-D-ribose 1-phosphate + Thymine  (cytosol)
   Genes: WP_022549801.1

30. Hypoxanthine phosphoribosyltransferase (Hypoxanthine) (HXPRT), EC 2.4.2.8
   Hypoxanthine + 5-Phospho-alpha-D-ribose 1-diphosphate -> IMP + Diphosphate  (cytosol)
   Genes: hpt [WP_004397670_1] or WP_004408457.1

31. Purine-nucleoside phosphorylase (Inosine) (PUNP5), EC 2.4.2.15
   Inosine + Phosphate <-> Hypoxanthine + Alpha-D-Ribose 1-phosphate  (cytosol)
   Genes: deoD [WP_004407064_1]

32. Purine-nucleoside phosphorylase (Guanosine) (PUNP3), EC 2.4.2.15
   Guanosine + Phosphate <-> Guanine + Alpha-D-Ribose 1-phosphate  (cytosol)
   Genes: deoD [WP_004407064_1]

33. Guanine deaminase (GUAD), EC 3.5.4.3
   Guanine + H+ + H2O -> Ammonium + Xanthine  (cytosol)
   Genes: WP_022561697.1

34. Xanthine dehydrogenase (XAND), EC 1.17.1.4
   H2O + Nicotinamide adenine dinucleotide + Xanthine -> H+ + Nicotinamide adenine dinucleotide - reduced + Urate  (cytosol)
   Genes: WP_022561694.1 and WP_022561695.1

35. Xanthine phosphoribosyltransferase (XPPT), EC 2.4.2.8
   5-Phospho-alpha-D-ribose 1-diphosphate + Xanthine -> Diphosphate + Xanthosine 5'-phosphate  (cytosol)
   Genes: WP_004408457.1

36. 5'-nucleotidase (XMP) (NTD10), EC 3.1.3.5
   H2O + Xanthosine 5'-phosphate -> Phosphate + Xanthosine  (cytosol)
   Genes: WP_022549547.1 or WP_022561230.1

37. Xanthosine hydrolase (XTSNH), EC 3.2.2.1
   H2O + Xanthosine -> D-Ribose + Xanthine  (cytosol)
   Genes: WP_022551200.1

38. Guanine phosphoribosyltransferase (GUAPRT), EC 2.4.2.8
   Guanine + 5-Phospho-alpha-D-ribose 1-diphosphate -> GMP + Diphosphate  (cytosol)
   Genes: hpt [WP_004397670_1] or WP_004408457.1

39. Guanylate kinase (GMP:ATP) (GK1), EC 2.7.4.8
   ATP + GMP <-> ADP + GDP  (cytosol)
   Genes: gmk [WP_004405946_1]

40. 5'-nucleotidase (GMP) (NTD9), EC 3.1.3.5
   GMP + H2O -> Guanosine + Phosphate  (cytosol)
   Genes: WP_022549547.1 or WP_022561230.1

41. Guanosine kinase (GSNK), EC 2.7.1.73
   ATP + Guanosine -> ADP + GMP + H+  (cytosol)
   Genes: QMG91_RS11580 [WP_022550193_1]

42. Pyrimidine-nucleoside phosphorylase (uracil) (PYNP2r), EC 2.4.2.3
   Phosphate + Uridine <-> Alpha-D-Ribose 1-phosphate + Uracil  (cytosol)
   Genes: udp [WP_004399241_1]

43. Dihydrouracil dehydrogenase (NAD) (DURADx), EC 1.3.1.1
   5,6-dihydrouracil + Nicotinamide adenine dinucleotide <-> H+ + Nicotinamide adenine dinucleotide - reduced + Uracil  (cytosol)

44. Uracil phosphoribosyltransferase (UPPRT), EC 2.4.2.9
   5-Phospho-alpha-D-ribose 1-diphosphate + Uracil -> Diphosphate + UMP  (cytosol)
   Genes: upp [WP_004403426_1]

45. 5'-nucleotidase (UMP) (NTD2), EC 3.1.3.5
   H2O + UMP -> Phosphate + Uridine  (cytosol)
   Genes: WP_022549547.1 or WP_022561162.1 or WP_022561230.1

46. Uridine kinase (GTP:Uridine) (URIK2), EC 2.7.1.48
   GTP + Uridine -> GDP + H+ + UMP  (cytosol)
   Genes: WP_022551202.1

47. UMP kinase (UMPK), EC 2.7.4.4
   ATP + UMP <-> ADP + UDP  (cytosol)
   Genes: pyrH [WP_004406904_1] or WP_022551173.1

48. Insosine kinase (INSK), EC 2.7.1.73
   ATP + Inosine -> ADP + H+ + IMP  (cytosol)
   Genes: QMG91_RS11580 [WP_022550193_1]

49. Cytidylate kinase (CMP) (CYTK1), EC 2.7.4.25
   ATP + CMP <-> ADP + CDP  (cytosol)
   Genes: WP_022551173.1

50. Nucleoside-diphosphate kinase (ATP:CDP) (NDPK3), EC 2.7.4.6
   ATP + CDP <-> ADP + CTP  (cytosol)
   Genes: WP_004400512.1 or ndk [WP_004401973_1]

51. Nucleoside-triphosphatase (CTP) (NTP5), EC 3.6.1.5
   CTP + H2O -> CDP + H+ + Phosphate  (cytosol)
   Genes: WP_022551739.1

52. Ribonucleoside-diphosphate reductase (CDP) (RNDR3), EC 1.17.4.1
   CDP + Reduced thioredoxin -> DCDP + H2O + Oxidized thioredoxin  (cytosol)
   Genes: trxA [WP_004399141_1] or WP_022561416.1 or (nrdB [WP_004401056_1] and WP_022550968.1) or (QMG91_RS19260 [WP_004403294_1] and WP_022560677.1) or (trxA [WP_004399141_1] and nrdB [WP_004401056_1] and WP_022550968.1) or (nrdB [WP_004401056_1] and WP_022550968.1 and WP_022561416.1)

53. Cytidylate kinase (dCMP) (CYTK2), EC 2.7.4.25
   ATP + DCMP <-> ADP + DCDP  (cytosol)
   Genes: WP_022551173.1

54. Nucleoside-diphosphate kinase (ATP:dCDP) (NDPK7), EC 2.7.4.6
   ATP + DCDP <-> ADP + DCTP  (cytosol)
   Genes: WP_004400512.1 or ndk [WP_004401973_1]

55. Nucleoside triphosphate pyrophosphorylase (dctp) (NTPP3), EC 3.6.1.65
   DCTP + H2O -> DCMP + H+ + Diphosphate  (cytosol)
   Genes: WP_022549543.1 or WP_022560873.1 or WP_022562204.1

56. 5'-nucleotidase (dCMP) (NTD3), EC 3.1.3.89
   DCMP + H2O -> Deoxycytidine + Phosphate  (cytosol)
   Genes: WP_004406194.1 or WP_022549547.1 or WP_022561230.1

57. Deoxycytidine deaminase (DCYTD), EC 3.5.4.5
   Deoxycytidine + H+ + H2O -> Deoxyuridine + Ammonium  (cytosol)
   Genes: WP_022550469.1

58. Deoxyuridine kinase (ATP:Deoxyuridine) (DURIK1), EC 2.7.1.21
   ATP + Deoxyuridine -> ADP + DUMP + H+  (cytosol)
   Genes: WP_022551132.1

59. 5'-nucleotidase (dUMP) (NTD1), EC 3.1.3.89
   DUMP + H2O -> Deoxyuridine + Phosphate  (cytosol)
   Genes: WP_004406194.1 or WP_022549547.1 or WP_022561162.1 or WP_022561230.1

60. Thymidylate synthase (TMDS), EC 2.1.1.45
   DUMP + 5,10-Methylenetetrahydrofolate -> 7,8-Dihydrofolate + DTMP  (cytosol)
   Genes: WP_022549695.1 or WP_022550046.1 or WP_022601134.1

61. DTMP kinase (DTMPK), EC 2.7.4.9
   ATP + DTMP <-> ADP + DTDP  (cytosol)
   Genes: WP_038200253.1

62. Nucleoside-diphosphate kinase (ATP:dTDP) (NDPK4), EC 2.7.4.6
   ATP + DTDP <-> ADP + DTTP  (cytosol)
   Genes: WP_004400512.1 or ndk [WP_004401973_1]

63. Nucleoside triphosphate pyrophosphorylase (dttp) (NTPP7), EC 3.6.1.19
   DTTP + H2O -> DTMP + H+ + Diphosphate  (cytosol)
   Genes: WP_022549543.1

64. 5'-nucleotidase (dTMP) (NTD5), EC 3.1.3.89
   DTMP + H2O -> Phosphate + Thymidine  (cytosol)
   Genes: WP_004406194.1 or WP_022549547.1 or WP_022561162.1 or WP_022561230.1

65. Thymidine kinase (ATP:thymidine) (TMDK1), EC 2.7.1.21
   ATP + Thymidine -> ADP + DTMP + H+  (cytosol)
   Genes: WP_022551132.1

66. Uridylate kinase (dUMP) (URIDK2r), EC 2.7.4.9
   ATP + DUMP <-> ADP + DUDP  (cytosol)
   Genes: pyrH [WP_004406904_1]

67. Nucleoside-diphosphate kinase (ATP:dUDP) (NDPK6), EC 2.7.4.6
   ATP + DUDP <-> ADP + DUTP  (cytosol)
   Genes: WP_004400512.1 or ndk [WP_004401973_1]

68. Nucleoside triphosphate pyrophosphorylase (ctp) (NTPP4), EC 3.6.1.8
   CTP + H2O -> CMP + H+ + Diphosphate  (cytosol)
   Genes: WP_022549543.1 or WP_022560873.1 or WP_022562204.1

69. Ribonucleoside triphosphate reductase  CTP (RNTR3), EC 1.17.4.2
   CTP + Reduced thioredoxin -> DCTP + H2O + Oxidized thioredoxin  (cytosol)
   Genes: WP_022561459.1

70. Ribonucleoside-triphosphate reductase (CTP) (flavodoxin) (RNTR3c)
   CTP + Flavodoxin (reduced) - obsolete -> DCTP + H2O + Flavodoxin (oxidized) - obsolete  (cytosol)
   Genes: (WP_022549679.1 and WP_022561459.1) or (WP_022551332.1 and WP_022561459.1) or (WP_004404780.1 and WP_022549679.1 and WP_022560919.1 and WP_022561459.1) or (WP_004404780.1 and WP_022551332.1 and WP_022560919.1 and WP_022561459.1)

71. Ribonucleoside-triphosphate reductase (CTP) (flavodoxin) (RNTR3c2)
   CTP + 2 Flavodoxin reduced + 2 H+ -> DCTP + 2 Flavodoxin semi oxidized + H2O  (cytosol)
   Genes: (WP_022549679.1 and WP_022561459.1) or (WP_022551332.1 and WP_022561459.1) or (WP_004404780.1 and WP_022549679.1 and WP_022560919.1 and WP_022561459.1) or (WP_004404780.1 and WP_022551332.1 and WP_022560919.1 and WP_022561459.1)

72. Diguanylate cyclase (DGUNC)
   2 GTP -> 2 Diphosphate + Cyclic diguanosine monophosphate  (cytosol)
   Genes: WP_004398156.1 or QMG91_RS13750 [WP_004403064_1] or QMG91_RS26390 [WP_004407628_1] or WP_022549612.1 or WP_022549653.1 or WP_022549766.1 or WP_022550189.1 or WP_022550389.1 or WP_022550599.1 or WP_022550615.1 or WP_022550669.1 or WP_022551519.1 or WP_022560564.1 or WP_022561447.1 or QMG91_RS24900 [WP_022561647_1] or WP_022561967.1

73. GTP amine hydrolysis (spontaneous) (GTPHs)
   GTP + H+ + H2O -> Ammonium + XTP  (cytosol)
   Genes: none (spontaneous)

74. Nucleoside triphosphate pyrophosphorylase (xtp) (NTPP11), EC 3.6.1.66
   H2O + XTP -> H+ + Diphosphate + Xanthosine 5'-phosphate  (cytosol)
   Genes: WP_022549504.1

75. Guanylate cyclase (GUACYC), EC 4.6.1.2
   GTP -> 3',5'-Cyclic GMP + Diphosphate  (cytosol)
   Genes: WP_022561715.1

76. 3',5'-cyclic-nucleotide phosphodiesterase (PDE4), EC 3.1.4.35
   3',5'-Cyclic GMP + H2O -> GMP + H+  (cytosol)
   Genes: WP_004397686.1 or QMG91_RS05145 [WP_004403440_1] or WP_022561351.1 or WP_022561554.1

77. Linear diguanylate phosphodiesterase (LDGUNPD)
   H2O + 5-Phosphoguanylyl(3->5)guanosine -> 2 GMP + H+  (cytosol)

78. Nucleoside-diphosphate kinase (ATP:GDP) (NDPK1), EC 2.7.4.6
   ATP + GDP <-> ADP + GTP  (cytosol)
   Genes: WP_004400512.1 or ndk [WP_004401973_1]

79. Nucleoside-diphosphate kinase (ATP:UDP) (NDPK2), EC 2.7.4.6
   ATP + UDP <-> ADP + UTP  (cytosol)
   Genes: WP_004400512.1 or ndk [WP_004401973_1]

80. Nucleoside triphosphate pyrophosphorylase (utp) (NTPP8), EC 3.6.1.8
   H2O + UTP -> H+ + Diphosphate + UMP  (cytosol)
   Genes: WP_022549543.1

81. Ribonucleoside triphosphate reductase  UTP (RNTR4), EC 1.17.4.2
   Reduced thioredoxin + UTP -> DUTP + H2O + Oxidized thioredoxin  (cytosol)
   Genes: WP_022561459.1

82. Ribonucleoside-triphosphate reductase (UTP) (flavodoxin) (RNTR4c)
   UTP + Flavodoxin (reduced) - obsolete -> DUTP + H2O + Flavodoxin (oxidized) - obsolete  (cytosol)
   Genes: (WP_022549679.1 and WP_022561459.1) or (WP_022551332.1 and WP_022561459.1) or (WP_004404780.1 and WP_022549679.1 and WP_022560919.1 and WP_022561459.1) or (WP_004404780.1 and WP_022551332.1 and WP_022560919.1 and WP_022561459.1)

83. Ribonucleoside-triphosphate reductase (UTP) (flavodoxin) (RNTR4c2)
   2 Flavodoxin reduced + 2 H+ + UTP -> DUTP + 2 Flavodoxin semi oxidized + H2O  (cytosol)
   Genes: (WP_022549679.1 and WP_022561459.1) or (WP_022551332.1 and WP_022561459.1) or (WP_004404780.1 and WP_022549679.1 and WP_022560919.1 and WP_022561459.1) or (WP_004404780.1 and WP_022551332.1 and WP_022560919.1 and WP_022561459.1)

84. Nicotinate-nucleotide adenylyltransferase (NNATr), EC 2.7.7.18
   ATP + H+ + Nicotinate D-ribonucleotide <-> Deamino-NAD+ + Diphosphate  (cytosol)
   Genes: QMG91_RS22285 [WP_022600899_1]

85. 5'-nucleotidase (CMP) (NTD4), EC 3.1.3.91
   CMP + H2O -> Cytidine + Phosphate  (cytosol)
   Genes: WP_022549547.1 or WP_022561230.1

86. Cytidine deaminase (CYTD), EC 3.5.4.5
   Cytidine + H+ + H2O -> Ammonium + Uridine  (cytosol)
   Genes: WP_022550469.1

87. Cytidine kinase (GTP) (CYTDK2), EC 2.7.1.48
   Cytidine + GTP -> CMP + GDP + H+  (cytosol)
   Genes: WP_022551202.1

88. 5'-nucleotidase (dTMP) (NTD5pp), EC 3.1.3.89
   DTMP + H2O -> Phosphate + Thymidine  (periplasm)

89. 5'-nucleotidase (AMP) (NTD7), EC 3.1.3.5
   AMP + H2O -> Adenosine + Phosphate  (cytosol)
   Genes: WP_022549547.1 or WP_022561230.1

90. Adenosine deaminase (ADA), EC 3.5.4.4
   Adenosine + H+ + H2O -> Inosine + Ammonium  (cytosol)
   Genes: WP_022551901.1 or WP_022561811.1

91. Adenosine kinase (ADNK1), EC 2.7.1.74
   Adenosine + ATP -> ADP + AMP + H+  (cytosol)
   Genes: WP_004400512.1

92. Nucleoside-triphosphatase (GTP) (NTP3), EC 3.6.5.6
   GTP + H2O -> GDP + H+ + Phosphate  (cytosol)
   Genes: WP_022551739.1

93. Nucleoside triphosphate pyrophosphorylase (gtp) (NTPP2), EC 3.6.1.8
   GTP + H2O -> GMP + H+ + Diphosphate  (cytosol)
   Genes: WP_004408891.1 or WP_022549543.1

94. Nucleoside triphosphate pyrophosphorylase (atp) (NTPP6), EC 3.6.1.8
   ATP + H2O -> AMP + H+ + Diphosphate  (cytosol)
   Genes: WP_022549543.1

95. Nucleoside triphosphate tripolyhydrolase (NTPTP2)
   GTP + H2O -> Guanosine + Inorganic triphosphate  (cytosol)
   Genes: WP_022549896.1 or WP_022551230.1

96. Ribonucleoside-diphosphate reductase (ADP) (RNDR1), EC 1.17.4.1
   ADP + Reduced thioredoxin -> DADP + H2O + Oxidized thioredoxin  (cytosol)
   Genes: trxA [WP_004399141_1] or WP_022561416.1 or (nrdB [WP_004401056_1] and WP_022550968.1) or (QMG91_RS19260 [WP_004403294_1] and WP_022560677.1) or (trxA [WP_004399141_1] and nrdB [WP_004401056_1] and WP_022550968.1) or (nrdB [WP_004401056_1] and WP_022550968.1 and WP_022561416.1)

97. Deoxyadenylate kinase (DADK), EC 2.7.4.3
   ATP + DAMP <-> ADP + DADP  (cytosol)
   Genes: WP_004400512.1 or WP_022549584.1

98. Nucleoside-diphosphate kinase (ATP:dADP) (NDPK8), EC 2.7.4.6
   ATP + DADP <-> ADP + DATP  (cytosol)
   Genes: WP_004400512.1 or ndk [WP_004401973_1]

99. DATP amine hydrolysis (spontaneous) (DATPHs)
   DATP + H+ + H2O -> DITP + Ammonium  (cytosol)
   Genes: none (spontaneous)

100. Nucleoside triphosphate pyrophosphorylase (ditp) (NTPP10), EC 3.6.1.66
   DITP + H2O -> DIMP + H+ + Diphosphate  (cytosol)
   Genes: WP_022549504.1

101. 5'-nucleotidase (dIMP) (NTD12)
   DIMP + H2O -> Deoxyinosine + Phosphate  (cytosol)
   Genes: WP_004406194.1 or WP_022549547.1

102. Nucleoside triphosphate pyrophosphorylase (datp) (NTPP5), EC 3.6.1.19
   DATP + H2O -> DAMP + H+ + Diphosphate  (cytosol)
   Genes: WP_022549543.1

103. 5'-nucleotidase (dAMP) (NTD6), EC 3.1.3.89
   DAMP + H2O -> Deoxyadenosine + Phosphate  (cytosol)
   Genes: WP_004406194.1 or WP_022549547.1 or WP_022561230.1

104. Deoxyadenosine deaminase (DADA), EC 3.5.4.4
   Deoxyadenosine + H+ + H2O -> Deoxyinosine + Ammonium  (cytosol)
   Genes: WP_022551901.1 or WP_022561811.1

105. Ribonucleoside-diphosphate reductase (GDP) (RNDR2), EC 1.17.4.1
   GDP + Reduced thioredoxin -> DGDP + H2O + Oxidized thioredoxin  (cytosol)
   Genes: trxA [WP_004399141_1] or WP_022561416.1 or (nrdB [WP_004401056_1] and WP_022550968.1) or (QMG91_RS19260 [WP_004403294_1] and WP_022560677.1) or (trxA [WP_004399141_1] and nrdB [WP_004401056_1] and WP_022550968.1) or (nrdB [WP_004401056_1] and WP_022550968.1 and WP_022561416.1)

106. Deoxyguanylate kinase (dGMP:ATP) (DGK1), EC 2.7.4.8
   ATP + DGMP <-> ADP + DGDP  (cytosol)
   Genes: gmk [WP_004405946_1]

107. Nucleoside-diphosphate kinase (ATP:dGDP) (NDPK5), EC 2.7.4.6
   ATP + DGDP <-> ADP + DGTP  (cytosol)
   Genes: WP_004400512.1 or ndk [WP_004401973_1]

108. Nucleoside triphosphate pyrophosphorylase (dgtp) (NTPP1), EC 3.6.1.19
   DGTP + H2O -> DGMP + H+ + Diphosphate  (cytosol)
   Genes: WP_004408891.1 or WP_022549543.1

109. 5'-nucleotidase (dGMP) (NTD8), EC 3.1.3.89
   DGMP + H2O -> Deoxyguanosine + Phosphate  (cytosol)
   Genes: WP_004406194.1 or WP_022549547.1 or WP_022561230.1

110. Nucleoside triphosphate tripolyhydrolase (NTPTP1), EC 3.1.5.1
   DGTP + H2O -> Deoxyguanosine + Inorganic triphosphate  (cytosol)
   Genes: WP_022549896.1 or WP_022551230.1

111. Ribonucleoside-diphosphate reductase (UDP) (RNDR4), EC 1.17.4.1
   Reduced thioredoxin + UDP -> DUDP + H2O + Oxidized thioredoxin  (cytosol)
   Genes: trxA [WP_004399141_1] or WP_022561416.1 or (nrdB [WP_004401056_1] and WP_022550968.1) or (QMG91_RS19260 [WP_004403294_1] and WP_022560677.1) or (trxA [WP_004399141_1] and nrdB [WP_004401056_1] and WP_022550968.1) or (nrdB [WP_004401056_1] and WP_022550968.1 and WP_022561416.1)

112. Ribonucleoside triphosphate reductase  ATP (RNTR1), EC 1.17.4.2
   ATP + Reduced thioredoxin -> DATP + H2O + Oxidized thioredoxin  (cytosol)
   Genes: WP_022561459.1

113. Ribonucleoside-triphosphate reductase (ATP) (flavodoxin) (RNTR1c)
   ATP + Flavodoxin (reduced) - obsolete -> DATP + H2O + Flavodoxin (oxidized) - obsolete  (cytosol)
   Genes: (WP_022549679.1 and WP_022561459.1) or (WP_022551332.1 and WP_022561459.1) or (WP_004404780.1 and WP_022549679.1 and WP_022560919.1 and WP_022561459.1) or (WP_004404780.1 and WP_022551332.1 and WP_022560919.1 and WP_022561459.1)

114. Ribonucleoside-triphosphate reductase (ATP) (flavodoxin) (RNTR1c2)
   ATP + 2 Flavodoxin reduced + 2 H+ -> DATP + 2 Flavodoxin semi oxidized + H2O  (cytosol)
   Genes: (WP_022549679.1 and WP_022561459.1) or (WP_022551332.1 and WP_022561459.1) or (WP_004404780.1 and WP_022549679.1 and WP_022560919.1 and WP_022561459.1) or (WP_004404780.1 and WP_022551332.1 and WP_022560919.1 and WP_022561459.1)

115. Ribonucleoside triphosphate reductase  GTP (RNTR2), EC 1.17.4.2
   GTP + Reduced thioredoxin -> DGTP + H2O + Oxidized thioredoxin  (cytosol)
   Genes: WP_022561459.1

116. Ribonucleoside-triphosphate reductase (GTP) (flavodoxin) (RNTR2c)
   GTP + Flavodoxin (reduced) - obsolete -> DGTP + H2O + Flavodoxin (oxidized) - obsolete  (cytosol)
   Genes: (WP_022549679.1 and WP_022561459.1) or (WP_022551332.1 and WP_022561459.1) or (WP_004404780.1 and WP_022549679.1 and WP_022560919.1 and WP_022561459.1) or (WP_004404780.1 and WP_022551332.1 and WP_022560919.1 and WP_022561459.1)

117. Ribonucleoside-triphosphate reductase (GTP) (flavodoxin) (RNTR2c2)
   2 Flavodoxin reduced + GTP + 2 H+ -> DGTP + 2 Flavodoxin semi oxidized + H2O  (cytosol)
   Genes: (WP_022549679.1 and WP_022561459.1) or (WP_022551332.1 and WP_022561459.1) or (WP_004404780.1 and WP_022549679.1 and WP_022560919.1 and WP_022561459.1) or (WP_004404780.1 and WP_022551332.1 and WP_022560919.1 and WP_022561459.1)